Organism: Oryza sativa Kitaake
Source: MapMan bin assignment (PLAZA 5.0)

Genes assigned to this bin (1):
- OsKitaake07g227200

MapMan bin: Protein translocation > nucleus > nucleocytoplasmic transport > cargo receptor activities > export karyopherin (XPO3/XPOT)
Identifier: 23.5.1.2.11
Parent bin: Protein translocation > nucleus > nucleocytoplasmic transport > cargo receptor activities
